One subsystem of 9749 (GEMsforTrophicLevels), a genome-scale metabolic model of Delphinapterus leucas: 30 reactions and 5 genes.

reaction | equation | compartment | EC | gene rule | PMID
HMR_2152 | acetyl-[ACP] + H+ + malonyl-[ACP] => [ACP] + acetoacetyl-[ACP] + CO2 | cytosol | 2.3.1.85, 2.3.1.179 | FASN or OXSM | 11750882, 4452359, 6137188, 7567999, 7834997, 8962082
HMR_2153 | acetoacetyl-[ACP] + H+ + NADPH => (R)-3-hydroxybutanoyl-[ACP] + NADP+ | cytosol | 2.3.1.85, 2.3.1.86, 1.1.1.100 | FASN | 11750882, 4452359, 6137188, 7567999, 7834997, 8962082
HMR_2154 | (R)-3-hydroxybutanoyl-[ACP] => but-2-enoyl-[ACP] + H2O | cytosol | 2.3.1.85, 4.2.1.59 | FASN | 6137188, 8962082
HMR_2155 | but-2-enoyl-[ACP] + H+ + NADPH => butyryl-[ACP] + NADP+ | cytosol | 2.1.3.85, 1.3.1.39 | FASN or MECR | -
HMR_2156 | butyryl-[ACP] + H+ + malonyl-[ACP] => [ACP] + 3-oxohexanoyl-[ACP] + CO2 | cytosol | 2.3.1.85, 2.3.1.41, 2.3.1.179 | FASN or OXSM | 11750882, 4452359, 6137188, 7567999, 7834997, 8962082
HMR_2157 | 3-oxohexanoyl-[ACP] + H+ + NADPH => D-3-hydroxyhexanoyl-[ACP] + NADP+ | cytosol | 2.3.1.85, 2.3.1.86, 1.1.1.100 | FASN | 11750882, 4452359, 6137188, 7567999, 7834997, 8962082
HMR_2158 | D-3-hydroxyhexanoyl-[ACP] => (2E)-hexenoyl-[ACP] + H2O | cytosol | 2.3.1.85, 4.2.1.59 | FASN | 7567999
HMR_2159 | (2E)-hexenoyl-[ACP] + H+ + NADPH => hexanoyl-[ACP] + NADP+ | cytosol | 2.3.1.85, 1.3.1.39 | FASN | 7567999
HMR_2160 | H+ + hexanoyl-[ACP] + malonyl-[ACP] => [ACP] + 3-oxooctanoyl-[ACP] + CO2 | cytosol | 2.3.1.85, 2.3.1.41, 2.3.1.179 | FASN or OXSM | 11750882, 4452359, 6137188, 7567999, 7834997, 8962082
HMR_2161 | 3-oxooctanoyl-[ACP] + H+ + NADPH => (R)-3-hydroxyoctanoyl-[ACP] + NADP+ | cytosol | 2.3.1.85, 2.3.1.86, 1.1.1.100 | FASN | 11750882, 4452359, 6137188, 7567999, 7834997, 8962082
HMR_2162 | (R)-3-hydroxyoctanoyl-[ACP] => (2E)-octenoyl-[ACP] + H2O | cytosol | 2.3.1.85, 4.2.1.59 | FASN | 7567999
HMR_2163 | (2E)-octenoyl-[ACP] + H+ + NADPH => NADP+ + octanoyl-[ACP] | cytosol | 2.3.1.85, 1.3.1.39 | FASN | 7567999
HMR_2164 | H+ + malonyl-[ACP] + octanoyl-[ACP] => [ACP] + 3-oxodecanoyl-[ACP] + CO2 | cytosol | 2.3.1.85, 2.3.1.41, 2.3.1.179 | FASN or OXSM | 11750882, 4452359, 6137188, 7567999, 7834997, 8962082
HMR_2165 | 3-oxodecanoyl-[ACP] + H+ + NADPH => (R)-3-hydroxydecanoyl-[ACP] + NADP+ | cytosol | 2.3.1.85, 2.3.1.86, 1.1.1.100 | FASN | 11750882, 4452359, 6137188, 7567999, 7834997, 8962082
HMR_2166 | (R)-3-hydroxydecanoyl-[ACP] => (2E)-decenoyl-[ACP] + H2O | cytosol | 2.3.1.85, 4.2.1.59 | FASN | 7567999
HMR_2167 | (2E)-decenoyl-[ACP] + H+ + NADPH => decanoyl-[ACP] + NADP+ | cytosol | 2.3.1.85, 1.3.1.39 | FASN | 7567999
HMR_2168 | decanoyl-[ACP] + H+ + malonyl-[ACP] => [ACP] + 3-oxododecanoyl-[ACP] + CO2 | cytosol | 2.3.1.85, 2.3.1.41, 2.3.1.179 | FASN or OXSM | 11750882, 4452359, 6137188, 7567999, 7834997, 8962082
HMR_2169 | 3-oxododecanoyl-[ACP] + H+ + NADPH => D-3-hydroxydodecanoyl-[ACP] + NADP+ | cytosol | 2.3.1.85, 2.3.1.86, 1.1.1.100 | FASN | 11750882, 4452359, 6137188, 7567999, 7834997, 8962082
HMR_2170 | D-3-hydroxydodecanoyl-[ACP] => (2E)-dodecenoyl-[ACP] + H2O | cytosol | 2.3.1.85, 4.2.1.59 | FASN | 7567999
HMR_2171 | (2E)-dodecenoyl-[ACP] + H+ + NADPH => dodecanoyl-[ACP] + NADP+ | cytosol | 2.3.1.85, 1.3.1.39 | FASN | 7567999
HMR_2173 | dodecanoyl-[ACP] + H+ + malonyl-[ACP] => [ACP] + 3-oxotetradecanoyl-[ACP] + CO2 | cytosol | 2.3.1.85, 2.3.1.41, 2.3.1.179 | FASN or OXSM | 11750882, 4452359, 6137188, 7567999, 7834997, 8962082
HMR_2174 | 3-oxotetradecanoyl-[ACP] + H+ + NADPH => HMA + NADP+ | cytosol | 2.3.1.85, 2.3.1.86, 1.1.1.100 | FASN | 11750882, 4452359, 6137188, 7567999, 7834997, 8962082
HMR_2175 | HMA => (2E)-tetradecenoyl-[ACP] + H2O | cytosol | 2.3.1.85, 4.2.1.59 | FASN | 7567999
HMR_2176 | (2E)-tetradecenoyl-[ACP] + H+ + NADPH => NADP+ + tetradecanoyl-[ACP] | cytosol | 2.3.1.85, 1.3.1.39 | FASN | 7567999
HMR_2178 | H+ + malonyl-[ACP] + tetradecanoyl-[ACP] => [ACP] + 3-oxohexadecanoyl-[ACP] + CO2 | cytosol | 2.3.1.85, 2.3.1.41, 2.3.1.179 | FASN or OXSM | 11750882, 4452359, 6137188, 7567999, 7834997, 8962082
HMR_2179 | 3-oxohexadecanoyl-[ACP] + H+ + NADPH => (R)-3-hydroxypalmitoyl-[ACP] + NADP+ | cytosol | 2.3.1.85, 2.3.1.86, 1.1.1.100 | FASN | 11750882, 4452359, 6137188, 7567999, 7834997, 8962082
HMR_2180 | (R)-3-hydroxypalmitoyl-[ACP] => (2E)-hexadecenoyl-[ACP] + H2O | cytosol | 2.3.1.85, 4.2.1.59 | FASN | 7567999
HMR_2181 | (2E)-hexadecenoyl-[ACP] + H+ + NADPH => hexadecanoyl-[ACP] + NADP+ | cytosol | 2.3.1.85, 1.3.1.39 | FASN | 7567999
HMR_4156 | acetyl-CoA + ATP + HCO3- => ADP + H+ + malonyl-CoA + Pi | cytosol | 6.4.1.2 | ACACA or ACACB | 7732023, 16854592, 18455495, 10677481, 16721829, 17126822, 235695, 24055, 6116153, 6116159, 6116163, 6138355, 9099716
HMR_4295 | acetyl-CoA + ATP + HCO3- => ADP + H+ + malonyl-CoA + Pi | mitochondria | 6.4.1.2 | ACACB | 10677481, 16721829, 17126822, 235695, 24055, 6116153, 6116159, 6116163, 6138355, 7732023, 9099716

Subsystem: Fatty acid biosynthesis (even-chain)